Organism: Plasmodium ovale. Proteins placed by automatic annotation (unreviewed entries).

Sub-pathway: alpha-D-mannose 1-phosphate from D-fructose 6-phosphate
Step 2 of 2: phosphomannomutase (EC 5.4.2.8). Genes: PMM (POCGH01_06010500, A0A1D3TFV7)
  alpha-D-mannose 1-phosphate = D-mannose 6-phosphate [RHEA:11140]

Not placed at a step:
Other members. Genes: PocGH01_01026000 (POCGH01_01026000, A0A1D3KYX4), PocGH01_13038900 (POCGH01_13038900, A0A1D3TMM3)

Pathway: GDP-alpha-D-mannose biosynthesis (nucleotide-sugar biosynthesis) in Plasmodium ovale.
